Longevity regulating pathway - multiple species - Conger conger (European conger)
KEGG pathway ccog04213
Organism: Conger conger (European conger) (Eukaryotes > Animals > Fishes > other Teleostei)
The steps and any description are KEGG's general ones. This genome's genes are matched to them by orthology.
Class: Organismal Systems > Aging

Aging is a complex process of accumulation of molecular, cellular, and organ damage, leading to loss of function and increased vulnerability to disease and death. Despite the complexity of aging, recent work has shown that dietary restriction (DR) and genetic down-regulation of nutrient-sensing pathways, namely IIS (insulin/insulin-like growth factor signalling) and TOR (target-of- rapamycin) can substantially increase healthy life span of laboratory model organisms. These nutrient signaling pathways are conserved in various organisms. In worms, flies, and mammals, DR reduces signalling through IIS/TOR pathways, deactivating the PI3K/Akt/TOR intracellular signalling cascade and consequently activating the antiaging FOXO family transcription factor(s). In yeast, the effects of DR on life- span extension are associated with reduced activities of the TOR/Sch9 and Ras/PKA pathways and require the serine-threonine kinase Rim15 and transcription factors Gis1 and Msn2/4. These transcription factors (FOXO, DAF-16, Gis1, and Msn2/4) transactivate genes involved in resistance to oxidative stress, energy metabolism, DNA damage repair, glucose metabolism, autophagy and protection of proteins by chaperones.

[Interactions and regulation (reference wiring, genes placed by orthology)]
* 133115437 [INS] activates insrb.
* insrb activates irs1 group (irs1, irs2b, 133129812 [IRS1], 133116594 [IRS2]).
* irs1 group activates pik3cb group (pik3cb, pik3cd, pik3r2, pik3r3b, pik3r1, zgc:158659, 133126312 [PIK3CA_B_D], 133128482 [PIK3CA_B_D], 133128776 [PIK3R1_2_3], 133140177 [PIK3R1_2_3]).
* pik3cb group activates Phosphatidylinositol-3,4,5-trisphosphate.
* Phosphatidylinositol-3,4,5-trisphosphate activates akt2 group (akt2, akt1, 133118278 [AKT], 133118518 [AKT], 133128462 [AKT], 133132794 [AKT]).
* akt2 group activates adcy1a group (adcy1a, adcy2a, adcy2b, adcy3a, adcy5, adcy7, adcy8, 133137554 [ADCY1], 133138321 [ADCY6], 133130254 [ADCY7], 133128458 [ADCY8], 133113914 [ADCY9]).
* akt2 group inhibits foxo1a group (foxo1a, foxo3b, foxo3a, 133133828 [FOXO1]) by phosphorylation.
* akt2 group activates mtor/rptor/akt1s1 by phosphorylation.
* akt2 group indirectly activates prkaa2 group (prkaa2, prkab2, prkab1b, 133140192 [PRKAA], 133142415 [PRKAA], 133141961 [PRKAB], 133116641 [PRKAG]).
* adcy1a group activates 3',5'-Cyclic AMP.
* 3',5'-Cyclic AMP activates prkacba group (prkacba, prkacbb, 133114295 [PKA], 133117270 [PKA]).
* prkacba group inhibits foxo1a group by phosphorylation.
* foxo1a group induces expression of sod2, cat and atg5.
* prkaa2 group inhibits mtor/rptor/akt1s1.
* mtor/rptor/akt1s1 activates rps6kb1a/133108028 [RPS6KB]/133130645 [RPS6KB] by phosphorylation.
* igf1/133119349 [IGF1] activates igf1ra/133130240 [IGF1R].
* igf1ra/133130240 [IGF1R] activates nras/zgc:55558/133118807 [KRAS].
* nras/zgc:55558/133118807 [KRAS] activates pik3cb group.
* igf1/133115437 [INS]/133119349 [IGF1] activates igf1ra/133130240 [IGF1R].
* igf1ra/133130240 [IGF1R] activates irs1/133129812 [IRS1] and pik3cb group.
* irs1/133129812 [IRS1] activates pik3cb group.
* akt2 group inhibits foxo3b/foxo3a by phosphorylation.
* akt2 group activates mtor/rptor by phosphorylation.
* foxo3b/foxo3a induces expression of sod2/sod1 and hsc70 group (hsc70, hspa8, cryabb, 133108419 [HSPA1_6_8], 133108420 [HSPA1_6_8], 133109761 [HSPA1_6_8], 133109803 [HSPA1_6_8], 133110448 [HSPA1_6_8], 133133711 [HSPA1_6_8], 133138256 [HSPA1_6_8], 133138750 [HSPA1_6_8], 133108496 [CRYAB]).
* mtor/rptor activates rps6kb1a/133108028 [RPS6KB]/133130645 [RPS6KB] by phosphorylation.
* mtor/rptor inhibits eif4ebp2.
* eif4ebp2 induces expression of sod2/sod1 and hsc70 group.
* sirt1 activates foxo1a group.
* prkaa2 group inhibits mtor/rptor.
* hdac1/133128682 [HDAC1_2]/133132752 [HDAC1_2] indirectly inhibits sirt1.
* insrb activates irs1/133129812 [IRS1] and pik3cd group (pik3cb, pik3cd, zgc:158659, 133126312 [PIK3CA_B_D], 133128482 [PIK3CA_B_D]).
* irs1/133129812 [IRS1] activates pik3cd group.
* pik3cd group activates Phosphatidylinositol-3,4,5-trisphosphate.
* rps6kb1a/133108028 [RPS6KB]/133130645 [RPS6KB] inhibits foxa2/133129350 [FOXA2].
* foxa2/133129350 [FOXA2] induces expression of sod2 and cat.
* foxo3b/foxo3a induces expression of sod2 and cat.
* sirt1 activates foxo3b/foxo3a.

[Genes]
* pik3cb (133107863): phosphatidylinositol-4,5-bisphosphate 3-kinase catalytic subunit alpha/beta/delta [K00922; EC 2.7.1.153]
* pik3cd (133109822): phosphatidylinositol-4,5-bisphosphate 3-kinase catalytic subunit alpha/beta/delta [K00922; EC 2.7.1.153]
* zgc:158659 (133124427): phosphatidylinositol-4,5-bisphosphate 3-kinase catalytic subunit alpha/beta/delta [K00922; EC 2.7.1.153]
* 133126312: phosphatidylinositol-4,5-bisphosphate 3-kinase catalytic subunit alpha/beta/delta [K00922; EC 2.7.1.153]
* 133128482: phosphatidylinositol-4,5-bisphosphate 3-kinase catalytic subunit alpha/beta/delta [K00922; EC 2.7.1.153]
* pik3r2 (133125866): phosphoinositide-3-kinase regulatory subunit alpha/beta/delta [K02649]
* pik3r3b (133126148): phosphoinositide-3-kinase regulatory subunit alpha/beta/delta [K02649]
* 133128776: phosphoinositide-3-kinase regulatory subunit alpha/beta/delta [K02649]
* 133140177: phosphoinositide-3-kinase regulatory subunit alpha/beta/delta [K02649]
* pik3r1 (133141682): phosphoinositide-3-kinase regulatory subunit alpha/beta/delta [K02649]
* 133108419: heat shock cognate 71 kDa protein [K03283]
* 133108420: heat shock cognate 70 kDa protein [K03283]
* 133109761: heat shock 70 kDa protein-like [K03283]
* 133109803: heat shock 70 kDa protein-like [K03283]
* 133110448: heat shock 70 kDa protein [K03283]
* hsc70 (133126327): (RefSeq) heat shock cognate 71 kDa protein [K03283]
* 133133711: heat shock cognate 71 kDa protein-like [K03283]
* hspa8 (133133712): (RefSeq) heat shock cognate 71 kDa protein [K03283]
* 133138256: heat shock 70 kDa protein 1-like [K03283]
* 133138750: heat shock 70 kDa protein 1-like [K03283]
* clpb (133108104): ATP-dependent Clp protease ATP-binding subunit ClpB [K03695]
* cat (133111148): catalase [K03781; EC 1.11.1.6]
* 133114295: cAMP-dependent protein kinase catalytic subunit alpha-like isoform X1 [K04345; EC 2.7.11.11]
* 133117270: cAMP-dependent protein kinase catalytic subunit alpha isoform X1 [K04345; EC 2.7.11.11]
* prkacba (133126455): (RefSeq) protein kinase, cAMP-dependent, catalytic, beta a [K04345; EC 2.7.11.11]
* prkacbb (133128547): (RefSeq) protein kinase, cAMP-dependent, catalytic, beta b [K04345; EC 2.7.11.11]
* akt2 (133108338): (RefSeq) LOW QUALITY PROTEIN: RAC-beta serine/threonine-protein kinase [K04456; EC 2.7.11.1]
* 133118278: RAC-gamma serine/threonine-protein kinase-like [K04456; EC 2.7.11.1]
* 133118518: RAC-gamma serine/threonine-protein kinase [K04456; EC 2.7.11.1]
* akt1 (133125017): (RefSeq) RAC-alpha serine/threonine-protein kinase [K04456; EC 2.7.11.1]
* 133128462: RAC-alpha serine/threonine-protein kinase-like [K04456; EC 2.7.11.1]
* 133132794: RAC-beta serine/threonine-protein kinase [K04456; EC 2.7.11.1]
* 133115437: insulin [K04526]
* insrb (133126178): (RefSeq) insulin receptor b [K04527; EC 2.7.10.1]
* sod2 (133128071): superoxide dismutase, Fe-Mn family [K04564; EC 1.15.1.1]
* sod1 (133132383): superoxide dismutase, Cu-Zn family [K04565; EC 1.15.1.1]
* 133108028: ribosomal protein S6 kinase beta-1-like [K04688; EC 2.7.11.1]
* 133130645: ribosomal protein S6 kinase beta-2-like [K04688; EC 2.7.11.1]
* rps6kb1a (133132196): (RefSeq) ribosomal protein S6 kinase beta-1 [K04688; EC 2.7.11.1]
* igf1ra (133112114): (RefSeq) LOW QUALITY PROTEIN: insulin-like growth factor 1a receptor [K05087; EC 2.7.10.1]
* 133130240: insulin-like growth factor 1 receptor [K05087; EC 2.7.10.1]
* 133119349: insulin-like growth factor 1 [K05459]
* igf1 (133134953): insulin-like growth factor 1 [K05459]
* 133128682: histone deacetylase 2 [K06067; EC 3.5.1.98]
* 133132752: histone deacetylase 1-like [K06067; EC 3.5.1.98]
* hdac1 (133136435): (RefSeq) histone deacetylase 1 [K06067; EC 3.5.1.98]
* 133116594: insulin receptor substrate 2-like [K07187]
* irs2b (133123807): insulin receptor substrate 2 [K07187]
* prkaa2 (133126167): (RefSeq) 5'-AMP-activated protein kinase catalytic subunit alpha-2 isoform X1 [K07198; EC 2.7.11.31]
* 133140192: 5'-AMP-activated protein kinase catalytic subunit alpha-1-like [K07198; EC 2.7.11.31]
* 133142415: 5'-AMP-activated protein kinase catalytic subunit alpha-1 isoform X1 [K07198; EC 2.7.11.31]
* prkab2 (133128201): 5'-AMP-activated protein kinase, regulatory beta subunit [K07199]
* prkab1b (133140165): 5'-AMP-activated protein kinase, regulatory beta subunit [K07199]
* 133141961: 5'-AMP-activated protein kinase, regulatory beta subunit [K07199]
* 133116641: 5'-AMP-activated protein kinase subunit gamma-1-like isoform X1 [K07200]
* foxo1a (133107761): forkhead box protein O1 [K07201]
* 133133828: forkhead box protein O1 [K07201]
* mtor (133138317): (RefSeq) serine/threonine-protein kinase mTOR isoform X1 [K07203; EC 2.7.11.1]
* rptor (133121623): regulatory associated protein of mTOR [K07204]
* zgc:55558 (133113889): GTPase KRas [K07827]
* 133118807: GTPase KRas [K07827]
* nras (133138447): GTPase NRas [K07828]
* 133129350: forkhead box protein A2, hepatocyte nuclear factor 3-beta [K08035]
* foxa2 (133135660): forkhead box protein A2, hepatocyte nuclear factor 3-beta [K08035]
* adcy1a (133127041): adenylate cyclase 1 [K08041; EC 4.6.1.1]
* 133137554: adenylate cyclase 1 [K08041; EC 4.6.1.1]
* adcy2a (133128258): adenylate cyclase 2 [K08042; EC 4.6.1.1]
* adcy2b (133136678): adenylate cyclase 2 [K08042; EC 4.6.1.1]
* adcy3a (133130001): adenylate cyclase 3 [K08043; EC 4.6.1.1]
* adcy5 (133123675): adenylate cyclase 5 [K08045; EC 4.6.1.1]
* 133138321: adenylate cyclase 6 [K08046; EC 4.6.1.1]
* adcy7 (133111290): adenylate cyclase 7 [K08047; EC 4.6.1.1]
* 133130254: adenylate cyclase 7 [K08047; EC 4.6.1.1]
* 133128458: adenylate cyclase 8 [K08048; EC 4.6.1.1]
* adcy8 (133137625): adenylate cyclase 8 [K08048; EC 4.6.1.1]
* 133113914: adenylate cyclase 9 [K08049; EC 4.6.1.1]
* atg5 (133127841): autophagy-related protein 5 [K08339]
* foxo3b (133128169): forkhead box protein O3 [K09408]
* foxo3a (133140305): forkhead box protein O3 [K09408]
* 133108496: crystallin, alpha B [K09542]
* cryabb (133133000): crystallin, alpha B [K09542]
* sirt1 (133118107): NAD-dependent protein deacetylase sirtuin-1 [K11411; EC 2.3.1.286]
* irs1 (133108494): insulin receptor substrate 1 [K16172]
* 133129812: insulin receptor substrate 1 [K16172]
* akt1s1 (133114565): proline-rich AKT1 substrate 1 [K16184]
* eif4ebp2 (133117934): eukaryotic translation initiation factor 4E binding protein 2 [K18644]
